PPAR-alpha pathway
Rattus norvegicus pathway, WikiPathways WP2878
This pathway was inferred from Homo sapiens pathway WP2878.gpml (WP2878_r137752) with a 92.0% conversion rate.
Classified as: peroxisome proliferator-activated receptor signaling pathway

PPAR alpha (also known as NR1C1) is a nuclear receptor that is involved with transcriptional regulation of genes involved in beta-oxidation, metabolism, fatty acid transport, etc.

Proteins on this pathway have targeted assays available via the CPTAC Assay Portal.

Steps of the pathway (the order is not curated; it follows the arrows of the diagram):
1. Ligand leads to Ppara
2. Ppara leads to PPRE; Co-activators (Ppara:Rxra:Ligand complex) (with Co-activators, Rxra)

Also drawn, without a connecting line: Ehhadh; UGT1A9; KLK15; SCP2; Acaa1a; AABR07036498.1 (LOC102553848); Fabp1; Slc27a1; Cyp4a3; Apoa1; Cpt1a; Apoa2; Cpt2; Apoc3; Acadm; Apoa5; Pltp; Cyp7a1; Cyp8b1; Ccnd1; Nr1h3; Cdk1; Cdk4; Myc

Gene products (26): Ppara, Rxra, Acaa1a, Ugt1a9, Nr1h3, Scp2, Cpt1a, Apoc3, Fabp1, Ccnd1, Pltp, LOC102553848, Apoa2, Cpt2, Apoa1, Cyp4a3, Acadm, Cdk4, Cyp7a1, Myc, Slc27a1, KLK15, Apoa5, Cdk1, Cyp8b1, Ehhadh

Small molecules: Ligand (CHEBI:48705)

Diagram labels: TATA box; PPAR alpha target genes; Phase 2 metabolism; peroxisomal beta-oxidation; Fatty acid transport; mitochondrial omega-oxidation; Lipoprotein metabolism; mitochondrial beta-oxidation; Cholesterol catabolism; Hepatocyte proliferation; Other
Literature for components:
- Acaa1a: PMID 14999402
- UGT1A9: PMID 21420387, 14999402
- Nr1h3: PMID 14999402
- SCP2: PMID 14999402
- Cpt1a: PMID 14999402
- Apoc3: PMID 14999402
- Fabp1: PMID 14999402
- Ccnd1: PMID 14999402
- Pltp: PMID 14999402
- AABR07036498.1 (LOC102553848): PMID 14999402
- Apoa2: PMID 14999402
- Cpt2: PMID 14999402
- Apoa1: PMID 14999402
- Cyp4a3: PMID 14999402
- Acadm: PMID 14999402
- Cdk4: PMID 14999402
- Cyp7a1: PMID 14999402
- Myc: PMID 14999402
- Slc27a1: PMID 14999402
- KLK15: PMID 14999402
- Apoa5: PMID 14999402
- Cdk1: PMID 14999402
- Cyp8b1: PMID 14999402
- Ehhadh: PMID 15581595
References:
- Mandard S et al. (2004) Peroxisome proliferator-activated receptor alpha target genes. Cell Mol Life Sci. PMID 14999402
- Gao H et al. (2008) Genome-wide identification of estrogen receptor alpha-binding sites in mouse liver. Mol Endocrinol. PMID 17901129
- Timsit YE et al. (2007) CAR and PXR: the xenobiotic-sensing receptors. Steroids. PMID 17284330
- Krogsdam AM et al. (2002) Nuclear receptor corepressor-dependent repression of peroxisome-proliferator-activated receptor delta-mediated transactivation. Biochem J. PMID 11903058
- Hockley SL et al. (2007) AHR- and DNA-damage-mediated gene expression responses induced by benzo(a)pyrene in human cell lines. Chem Res Toxicol. PMID 17944540
- Sugatani J et al. . PMID 11343253
- Le Vee M et al. (2010) Involvement of aryl hydrocarbon receptor in basal and 2,3,7,8-tetrachlorodibenzo-p-dioxin-induced expression of target genes in primary human hepatocytes. Toxicol In Vitro. PMID 20619336
- Echchgadda I et al. (2007) The xenobiotic-sensing nuclear receptors pregnane X receptor, constitutive androstane receptor, and orphan nuclear receptor hepatocyte nuclear factor 4alpha in the regulation of human steroid-/bile acid-sulfotransferase. Mol Endocrinol. PMID 17595319
- Vezina CM et al. (2004) Subchronic exposure to TCDD, PeCDF, PCB126, and PCB153: effect on hepatic gene expression. Environ Health Perspect. PMID 15598615
- Köhle C et al. (2007) Coordinate regulation of Phase I and II xenobiotic metabolisms by the Ah receptor and Nrf2. Biochem Pharmacol. PMID 17266942
- Maglich JM et al. (2003) Identification of a novel human constitutive androstane receptor (CAR) agonist and its use in the identification of CAR target genes. J Biol Chem. PMID 12611900
- Marchand A et al. (2005) 2,3,7,8-Tetrachlorodibenzo-p-dioxin induces insulin-like growth factor binding protein-1 gene expression and counteracts the negative effect of insulin. Mol Pharmacol. PMID 15496506
- . PMID 12573484
- Smoak KA et al. (2004) Mechanisms of glucocorticoid receptor signaling during inflammation. Mech Ageing Dev. PMID 15541765
- Handschin C et al. (2005) Regulatory network of lipid-sensing nuclear receptors: roles for CAR, PXR, LXR, and FXR. Arch Biochem Biophys. PMID 15581595
- Gadaleta RM et al. (2010) Bile acids and their nuclear receptor FXR: Relevance for hepatobiliary and gastrointestinal disease. Biochim Biophys Acta. PMID 20399894
- Handschin C et al. . PMID 15581595
- Hashimoto K et al. . PMID 21908933
- Pavek P et al. (2008) Xenobiotic-induced transcriptional regulation of xenobiotic metabolizing enzymes of the cytochrome P450 superfamily in human extrahepatic tissues. Curr Drug Metab. PMID 18288955
- Drocourt L et al. (2002) Expression of CYP3A4, CYP2B6, and CYP2C9 is regulated by the vitamin D receptor pathway in primary human hepatocytes. J Biol Chem. PMID 11991950
- Pascussi JM et al. (2003) The expression of CYP2B6, CYP2C9 and CYP3A4 genes: a tangle of networks of nuclear and steroid receptors. Biochim Biophys Acta. PMID 12573484
- Nilsson S et al. . PMID 21124311
- Rochette-Egly C et al. (2009) Dynamic and combinatorial control of gene expression by nuclear retinoic acid receptors (RARs). Nucl Recept Signal. PMID 19471584
- Han S et al. (2009) Mechanism of vitamin D receptor inhibition of cholesterol 7alpha-hydroxylase gene transcription in human hepatocytes. Drug Metab Dispos. PMID 19106115
- Tachibana K et al. . PMID 16197558
- Bock KW . PMID 21420387
- Cai Y et al. (2002) The role of hepatocyte RXR alpha in xenobiotic-sensing nuclear receptor-mediated pathways. Eur J Pharm Sci. PMID 11803135
- Echchgadda I et al. (2004) Dehydroepiandrosterone sulfotransferase is a target for transcriptional induction by the vitamin D receptor. Mol Pharmacol. PMID 14978251
- Fijten RR et al. (2013) Pathways for ligand activated nuclear receptors to unravel the genomic responses induced by hepatotoxicants. Curr Drug Metab. PMID 24261707
- Weiss C et al. (2008) TCDD deregulates contact inhibition in rat liver oval cells via Ah receptor, JunD and cyclin A. Oncogene. PMID 17952121
- Haarmann-Stemmann T et al. (2009) Growth factors, cytokines and their receptors as downstream targets of arylhydrocarbon receptor (AhR) signaling pathways. Biochem Pharmacol. PMID 18848820
- Lindsey S et al. . PMID 21226706
- Weiss C et al. (2005) TCDD induces c-jun expression via a novel Ah (dioxin) receptor-mediated p38-MAPK-dependent pathway. Oncogene. PMID 15897893
- Rowlands JC et al. (1997) Aryl hydrocarbon receptor-mediated signal transduction. Crit Rev Toxicol. PMID 9099515
- Mimura J et al. (2003) Functional role of AhR in the expression of toxic effects by TCDD. Biochim Biophys Acta. PMID 12573486
- Hariparsad N et al. (2009) Identification of pregnane-X receptor target genes and coactivator and corepressor binding to promoter elements in human hepatocytes. Nucleic Acids Res. PMID 19129222
- Willson TM et al. (2002) PXR, CAR and drug metabolism. Nat Rev Drug Discov. PMID 12120277
- Jeon MS et al. (2000) The murine IL-2 promoter contains distal regulatory elements responsive to the Ah receptor, a member of the evolutionarily conserved bHLH-PAS transcription factor family. J Immunol. PMID 11120824
- Wang JC et al. . PMID 15501915
- . PMID 15340055
- Li AC et al. . PMID 15489539
- Rodríguez-Sosa M et al. . PMID 16289099
- Xu RX et al. (2004) A structural basis for constitutive activity in the human CAR/RXRalpha heterodimer. Mol Cell. PMID 15610735